Pathway: Methane metabolism - Plautia stali symbiont
KEGG pathway psts00680
Organism: Plautia stali symbiont (Prokaryotes > Bacteria > Enterobacteria > unclassified Enterobacteriaceae)
Genes are placed on KEGG's reference pathway by orthology. The organism may not use every step.
Only part of this genome's gene assignments is listed here.
Class: Metabolism > Energy metabolism

Methane is metabolized principally by methanotrophs and methanogens in the global carbon cycle. Methanotrophs consume methane as the only source of carbon, while methanogens produce methane as a metabolic byproduct. Methylotrophs, which are microorganisms that can obtain energy for growth by oxidizing one-carbon compounds, such as methanol and methane, are situated between methanotrophs and methanogens. Methanogens can obtain energy for growth by converting a limited number of substrates to methane under anaerobic conditions. Three types of methanogenic pathways are known: CO2 to methane, methanol to methane, and acetate to methane. Methanogens use 2-mercaptoethanesulfonate (CoM; coenzyme M) as the terminal methyl carrier in methanogenesis and have four enzymes for CoM biosynthesis. Coenzyme B-Coenzyme M heterodisulfide reductase (Hdr), requiring for the final reaction steps of methanogenic pathway, is divided into two types: cytoplasmic HdrABC in most methanogens and membrane-bound HdrED in Methanosarcina species. In methanotrophs and methyltrophs methane is oxidized to form formaldehyde, which is at the diverging point for further oxidation to CO2 for energy source and assimilation for biosynthesis. There are three pathways that convert formaldehyde to C2 or C3 compounds: serine pathway, ribulose monophosphate pathway, and xylulose monophosphate pathway. The first two pathways are found in prokaryotes and the third is found in yeast. As a special case of methylotrophs, various amines can be used as carbon sources in trimethylamine metabolism.

Serine biosynthesis, glycerate-3P => serine (module M00020, complete in this genome):
(1) 3-Phospho-D-glycerate => 3-Phosphonooxypyruvate. 3-Phospho-D-glycerate + NAD+ <=> 3-Phosphonooxypyruvate + NADH + H+ (R01513, EC 1.1.1.95). Catalysed by D-3-phosphoglycerate dehydrogenase / 2-oxoglutarate reductase: E05_02400.
(2) 3-Phosphonooxypyruvate => O-Phospho-L-serine. O-Phospho-L-serine + 2-Oxoglutarate <=> 3-Phosphonooxypyruvate + L-Glutamate (R04173, EC 2.6.1.52). Catalysed by phosphoserine aminotransferase: E05_10540.
(3) O-Phospho-L-serine => L-Serine. O-Phospho-L-serine + H2O <=> L-Serine + Orthophosphate (R00582, EC 3.1.3.3). Catalysed by phosphoserine phosphatase: E05_33910.

Formaldehyde assimilation, ribulose monophosphate pathway (module M00345, partly present):
(1) D-Ribulose 5-phosphate + Formaldehyde => D-arabino-Hex-3-ulose 6-phosphate. Reaction R05338.
(2) D-arabino-Hex-3-ulose 6-phosphate <=> D-Fructose 6-phosphate (R05339, EC 5.3.1.27). Catalysed by 6-phospho-3-hexuloisomerase: E05_34000.
(3) D-Fructose 6-phosphate => D-Fructose 1,6-bisphosphate. ATP + D-Fructose 6-phosphate <=> ADP + D-Fructose 1,6-bisphosphate (R00756, EC 2.7.1.11). Catalysed by 6-phosphofructokinase 1: E05_31770.
(4) D-Fructose 1,6-bisphosphate <=> D-Glyceraldehyde 3-phosphate. D-Fructose 1,6-bisphosphate <=> Glycerone phosphate + D-Glyceraldehyde 3-phosphate (R01068, EC 4.1.2.13). Catalysed by fructose-bisphosphate aldolase, class II: fbaA (E05_39070), E05_43690; fructose-bisphosphate aldolase, class I: E05_03270.

Further reactions:
  Glycine => L-Serine. 5,10-Methylenetetrahydrofolate + Glycine + H2O <=> Tetrahydrofolate + L-Serine (R00945, EC 2.1.2.1). Catalysed by glycine hydroxymethyltransferase: E05_26990.
  2-Phospho-D-glycerate <=> Phosphoenolpyruvate. 2-Phospho-D-glycerate <=> Phosphoenolpyruvate + H2O (R00658, EC 4.2.1.11). Catalysed by enolase 1/2/3: eno1 (E05_20040), E05_46130.
  Phosphoenolpyruvate => Oxaloacetate. Orthophosphate + Oxaloacetate <=> H2O + Phosphoenolpyruvate + CO2 (R00345, EC 4.1.1.31). Catalysed by phosphoenolpyruvate carboxylase: E05_31230.
  Oxaloacetate => (S)-Malate. (S)-Malate + NAD+ <=> Oxaloacetate + NADH + H+ (R00342, EC 1.1.1.37). Catalysed by malate dehydrogenase: E05_29610.
  Acetate <=> Acetyl phosphate. ATP + Acetate <=> ADP + Acetyl phosphate (R00315, EC 2.7.2.1). Catalysed by acetate kinase: E05_23220.
  Acetyl phosphate <=> Acetyl-CoA. Acetyl-CoA + Orthophosphate <=> CoA + Acetyl phosphate (R00230, EC 2.3.1.8). Catalysed by phosphate acetyltransferase: E05_23210.
  Acetate <=> Acetyl-CoA. ATP + Acetate + CoA <=> AMP + Diphosphate + Acetyl-CoA (R00235, EC 6.2.1.1). Catalysed by acetyl-CoA synthetase: E05_43920.
  (2R)-3-Sulfolactate => 3-Sulfopyruvate. (2R)-3-Sulfolactate + NAD+ <=> 3-Sulfopyruvate + NADH + H+ (R07136, EC 1.1.1.37). Catalysed by malate dehydrogenase: E05_29610.
  D-Fructose 1,6-bisphosphate => D-Fructose 6-phosphate. D-Fructose 1,6-bisphosphate + H2O <=> D-Fructose 6-phosphate + Orthophosphate (R00762, EC 3.1.3.11). Catalysed by fructose-1,6-bisphosphatase II: E05_31860; fructose-1,6-bisphosphatase I: E05_18530.
  L-Serine => 5,10-Methylenetetrahydromethanopterin. L-Serine + 5,6,7,8-Tetrahydromethanopterin <=> 5,10-Methylenetetrahydromethanopterin + Glycine + H2O (R09099, EC 2.1.2.1). Catalysed by glycine hydroxymethyltransferase: E05_26990.
  2-Phospho-D-glycerate <=> 3-Phospho-D-glycerate (R01518, EC 5.4.2.11). Catalysed by 2,3-bisphosphoglycerate-dependent phosphoglycerate mutase: E05_08470; 2,3-bisphosphoglycerate-dependent phosphoglycerate mutase: E05_21330.
  Pyruvate => Phosphoenolpyruvate. ATP + Pyruvate + H2O <=> AMP + Phosphoenolpyruvate + Orthophosphate (R00199, EC 2.7.9.2). Catalysed by pyruvate, water dikinase: E05_12450.
  S-(Hydroxymethyl)glutathione => S-Formylglutathione. S-(Hydroxymethyl)glutathione + NAD+ <=> S-Formylglutathione + NADH + H+ (R06983, EC 1.1.1.284). Catalysed by S-(hydroxymethyl)glutathione dehydrogenase / alcohol dehydrogenase: adhC (E05_24130).
  S-Formylglutathione => Formate. S-Formylglutathione + H2O <=> Formate + Glutathione (R00527, EC 3.1.2.12). Catalysed by S-formylglutathione hydrolase: yeiG (E05_24120).

Modules complete in this genome:
  Serine biosynthesis, glycerate-3P => serine (M00020)
